Organism: Ananas comosus
Source: MapMan bin assignment (PLAZA 5.0)

Genes assigned to this bin (3):
- Aco004475
- Aco023195
- Aco031823

MapMan bin: Photosynthesis > photophosphorylation > photosystem II > assembly > assembly factor (HCF243)
Identifier: 1.1.1.3.6
Parent bin: Photosynthesis > photophosphorylation > photosystem II > assembly
